Arginine biosynthesis - Flavobacterium davisii
KEGG pathway fdv00220
Organism: Flavobacterium davisii (Prokaryotes > Bacteria > Bacteroidota > Flavobacterium)
Projected from a reference pathway through KEGG orthologs, so not all of it need apply to this organism.
Only part of this genome's gene assignments is listed here.
Class: Metabolism > Amino acid metabolism

## Reactions
* L-Glutamine => Carbamoyl phosphate. 2 ATP + L-Glutamine + HCO3- + H2O <=> 2 ADP + Orthophosphate + L-Glutamate + Carbamoyl phosphate (R00575, EC 6.3.5.5). Catalysed by carbamoyl-phosphate synthase small subunit: carA (JJC05_04305).
* L-Arginine => L-Ornithine + Urea. L-Arginine + H2O <=> L-Ornithine + Urea (R00551, EC 3.5.3.1). Catalysed by arginase: rocF (JJC05_03970).
* L-Glutamine => Ammonia. L-Glutamine + H2O <=> L-Glutamate + Ammonia (R00256, EC 6.3.5.5). Catalysed by carbamoyl-phosphate synthase small subunit: carA.
